One subsystem of KBase model GCF_000306765.2, a genome-scale metabolic model of Haloferax mediterranei ATCC 33500: 10 reactions.
The model file names no subsystems; reactions are grouped by the subsystem or pathway that their identifiers have in BiGG, VMH, KEGG or MetaCyc, so a group may be only a fragment of its pathway.

- ATP + heptosyl-heptosyl-kdo2-lipidA => ADP + 4 H+ + phospho-heptosyl-heptosyl-kdo2-lipidA in the cytosol. LPS heptose kinase I (LPS core synthesis), no gene assigned.
- ADP-L-glycero-D-manno-heptose + phospho-heptosyl-heptosyl-kdo2-lipidA => ADP + heptosyl-phospho-heptosyl-heptosyl-kdo2-lipidA in the cytosol. heptosyltransferase III (LPS core synthesis), no gene assigned.
- ATP + heptosyl-phospho-heptosyl-heptosyl-kdo2-lipidA => ADP + H+ + phospho-heptosyl-phospho-heptosyl-heptosyl-kdo2-lipidA in the cytosol. LPS heptose kinase II (LPS core synthesis), no gene assigned.
- CMP-KDO + phospho-heptosyl-phospho-heptosyl-heptosyl-kdo2-lipidA => CMP + H+ + kdo-phospho-heptosyl-phospho-heptosyl-heptosyl-kdo2-lipidA in the cytosol. 3-deoxy-D-manno-octulosonic acid transferase III (LPS core biosynthesis), no gene assigned.
- 4 H+ + dTDP-rhamnose + kdo-phospho-heptosyl-phospho-heptosyl-heptosyl-kdo2-lipidA => dTDP + inner core oligosaccharide lipid A in the cytosol. rhamnosyltransferase I (LPS core biosynthesis), no gene assigned.
- UDP-glucose + inner core oligosaccharide lipid A => UDP + 4 H+ + glucosyl-inner core oligosaccharide lipid A in the cytosol. glucosyltransferase I (LPS core synthesis), no gene assigned.
- UDP-glucose + glucosyl-inner core oligosaccharide lipid A => UDP + galactosyl-glucosyl-inner core oligosaccharide lipid A in the cytosol. galactosyltransferase I (LPS core synthesis), no gene assigned.
- UDP-glucose + galactosyl-glucosyl-inner core oligosaccharide lipid A => UDP + glucosyl-galactosyl-glucosyl-inner core oligosaccharide lipid A in the cytosol. glucosyltransferase II (LPS core synthesis), no gene assigned.
- UDP-glucose + glucosyl-galactosyl-glucosyl-inner core oligosaccharide lipid A => UDP + glucosyl-glucosyl-galactosyl-glucosyl-inner core oligosaccharide lipid A in the cytosol. glucosyltransferase III (LPS core synthesis), no gene assigned.
- ADP-L-glycero-D-manno-heptose + glucosyl-glucosyl-galactosyl-glucosyl-inner core oligosaccharide lipid A => ADP + core oligosaccharide lipid A in the cytosol. heptosyltransferase IV (LPS core synthesis), no gene assigned.

Subsystem: Lipopolysaccharide Biosynthesis / Recycling